Galactose metabolism in Sinorhizobium meliloti 1021

Class: Carbohydrate metabolism. Proteins placed by automatic annotation (unreviewed entries).

Member: UDP-glucose 4-epimerase (EC 5.1.3.2). Genes: galE (SMc02252, Q92S70), SM_b20459 (Q92WA3)
  UDP-alpha-D-glucose = UDP-alpha-D-galactose [RHEA:22168]
